Organism: Leptospira perdikensis. Proteins placed by automatic annotation (unreviewed entries).

Member: thymidylate synthase (FAD) (EC 2.1.1.148). Genes: thyX (EHQ49_12375, A0A4R9JGU2)
  dUMP + (6R)-5,10-methylene-5,6,7,8-tetrahydrofolate + NADPH + H(+) = dTMP + (6S)-5,6,7,8-tetrahydrofolate + NADP(+) [RHEA:29043]

Pathway: dTTP biosynthesis (pyrimidine metabolism) in Leptospira perdikensis.
